Phospholipid metabolism in Methyloglobulus morosus KoM1

Class: Lipid metabolism. Proteins placed by automatic annotation (unreviewed entries).

Member: acyl phosphate:glycerol-3-phosphate acyltransferase (EC 2.3.1.275). Genes: plsY (MGMO_124c00160, V5BAH9)
  an acyl phosphate + sn-glycerol 3-phosphate = a 1-acyl-sn-glycero-3-phosphate + phosphate [RHEA:34075]
Member: phosphate acyltransferase (EC 2.3.1.274). Genes: plsX (MGMO_146c00220, V5BVA6)
  a fatty acyl-[ACP] + phosphate = an acyl phosphate + holo-[ACP] [RHEA:42292]
